7,8-dihydroneopterin triphosphate biosynthesis in Fusarium sarcochroum

Class: Cofactor biosynthesis. Proteins placed by automatic annotation (unreviewed entries).

Sub-pathway: 7,8-dihydroneopterin triphosphate from GTP
Step 1 of 1: GTP cyclohydrolase I (EC 3.5.4.16). Genes: FSARC_7160 (A0A8H4X7L7)
  GTP + H2O = 7,8-dihydroneopterin 3'-triphosphate + formate + H(+) [RHEA:17473]

Not placed at a step:
Other members. Genes: FSARC_13899 (A0A8H4SY17)
